Vesicle trafficking > endocytic trafficking > ubiquitylated cargo adaptation > cargo deubiquitination > deubiquitinase (AMSH)
Prasinoderma coloniale, MapMan bin assignment (PLAZA 5.0)

Identifier: 22.4.3.2.1
Parent bin: Vesicle trafficking > endocytic trafficking > ubiquitylated cargo adaptation > cargo deubiquitination

Genes assigned to this bin (1):
- PRCOL_00007236
